One subsystem of EMBL GEMs Spiribacter curvatus UAH SP71, a genome-scale metabolic model of Spiribacter curvatus UAH SP71: 107 reactions and 99 genes.
The model file names no subsystems; reactions are grouped by the subsystem or pathway that their identifiers have in BiGG, VMH, KEGG or MetaCyc, so a group may be only a fragment of its pathway.

1. 4-amino-4-deoxychorismate synthase, EC 2.6.1.85
   Chorismate + L-Glutamine => 4-amino-4-deoxychorismate + L-Glutamate  (cytosol)
   Genes: WP_023365463.1 and WP_023365614.1

2. 4-aminobenzoate synthase, EC 4.1.3.38
   4-amino-4-deoxychorismate => 4-Aminobenzoate + H+ + Pyruvate  (cytosol)
   Genes: WP_023366512.1 or WP_051373240.1

3. Dihydropteroate synthase, EC 2.5.1.15
   4-Aminobenzoate + 6-hydroxymethyl-dihydropterin pyrophosphate => Dihydropteroate + Diphosphate  (cytosol)
   Genes: WP_077176382.1

4. Dihydrofolate synthase, EC 6.3.2.17
   ATP + Dihydropteroate + L-Glutamate => ADP + 7,8-Dihydrofolate + H+ + Phosphate  (cytosol)
   Genes: WP_023367536.1

5. Dihydrofolate reductase, EC 1.5.1.3
   7,8-Dihydrofolate + H+ + NADPH <=> NADP+ + 5,6,7,8-Tetrahydrofolate  (cytosol)
   Genes: WP_023366419.1 or WP_023368334.1

6. 1-deoxy-D-xylulose 5-phosphate synthase, EC 2.2.1.7
   Glyceraldehyde 3-phosphate + H+ + Pyruvate => CO2 + 1-deoxy-D-xylulose 5-phosphate  (cytosol)
   Genes: WP_023366474.1

7. 1-deoxy-D-xylulose reductoisomerase, EC 1.1.1.267
   1-deoxy-D-xylulose 5-phosphate + H+ + NADPH => 2-C-methyl-D-erythritol 4-phosphate + NADP+  (cytosol)
   Genes: WP_023366667.1

8. 2-C-methyl-D-erythritol 4-phosphate cytidylyltransferase, EC 2.7.7.60
   2-C-methyl-D-erythritol 4-phosphate + CTP + H+ => 4-(cytidine 5'-diphospho)-2-C-methyl-D-erythritol + Diphosphate  (cytosol)
   Genes: WP_051373292.1

9. 4-(cytidine 5'-diphospho)-2-C-methyl-D-erythritol kinase, EC 2.7.1.148
   4-(cytidine 5'-diphospho)-2-C-methyl-D-erythritol + ATP => 2-phospho-4-(cytidine 5'-diphospho)-2-C-methyl-D-erythritol + ADP + H+  (cytosol)
   Genes: WP_023367782.1

10. 2-C-methyl-D-erythritol 2,4-cyclodiphosphate synthase, EC 4.6.1.12
   2-phospho-4-(cytidine 5'-diphospho)-2-C-methyl-D-erythritol => 2-C-methyl-D-erythritol 2,4-cyclodiphosphate + CMP  (cytosol)
   Genes: WP_023366632.1

11. 2C-methyl-D-erythritol 2,4 cyclodiphosphate dehydratase
   2-C-methyl-D-erythritol 2,4-cyclodiphosphate + NADH => 1-hydroxy-2-methyl-2-(E)-butenyl 4-diphosphate + H2O + NAD+  (cytosol)
   Genes: WP_023366575.1

12. 1-hydroxy-2-methyl-2-(E)-butenyl 4-diphosphate reductase (dmpp), EC 1.17.1.2
   H+ + 1-hydroxy-2-methyl-2-(E)-butenyl 4-diphosphate + NADH => Dimethylallyl diphosphate + H2O + NAD+  (cytosol)
   Genes: WP_023367650.1 or WP_041382136.1

13. Dimethylallyltranstransferase, EC 2.5.1.1
   Dimethylallyl diphosphate + Isopentenyl diphosphate => Geranyl diphosphate + Diphosphate  (cytosol)
   Genes: WP_023367577.1 or WP_077176330.1

14. Geranyltranstransferase, EC 2.5.1.10
   Geranyl diphosphate + Isopentenyl diphosphate => Farnesyl diphosphate + Diphosphate  (cytosol)
   Genes: WP_023367577.1 or WP_041381639.1 or WP_077176330.1

15. Heme O synthase, EC 2.5.1.-
   Farnesyl diphosphate + H2O + Protoheme => Heme O + Diphosphate  (cytosol)
   Genes: WP_077176297.1

16. Octaprenyl pyrophosphate synthase, EC 2.5.1.90
   Farnesyl diphosphate + 5 Isopentenyl diphosphate => All-trans-Octaprenyl diphosphate + 5 Diphosphate  (cytosol)
   Genes: WP_023367670.1

17. 1,4-dihydroxy-2-naphthoate octaprenyltransferase
   1,4-Dihydroxy-2-naphthoate + All-trans-Octaprenyl diphosphate => 2-Demethylmenaquinone 8 + CO2 + H+ + Diphosphate  (cytosol)

18. S-adenosylmethione:2-demethylmenaquinone methyltransferase
   2-Demethylmenaquinone 8 + S-Adenosyl-L-methionine => S-Adenosyl-L-homocysteine + H+ + Menaquinone 8  (cytosol)
   Genes: WP_023364774.1 or WP_023367360.1

19. Hydroxybenzoate octaprenyltransferase, EC 2.5.1.39
   4-Hydroxybenzoate + All-trans-Octaprenyl diphosphate => 3-Octaprenyl-4-hydroxybenzoate + Diphosphate  (cytosol)
   Genes: WP_023365350.1

20. Octaprenyl-hydroxybenzoate decarboxylase, EC 4.1.1.98
   3-Octaprenyl-4-hydroxybenzoate + H+ => 2-Octaprenylphenol + CO2  (cytosol)

21. 2-Octaprenylphenol hydroxylase
   2-Octaprenylphenol + 0.5 O2 => 2-Octaprenyl-6-hydroxyphenol  (cytosol)
   Genes: WP_023364770.1

22. Undecaprenyl diphosphate synthase, EC 2.5.1, 2.5.1.31, 2.5.1.
   Farnesyl diphosphate + 8 Isopentenyl diphosphate => 8 Diphosphate + Undecaprenyl diphosphate  (cytosol)
   Genes: WP_023366670.1

23. 1-hydroxy-2-methyl-2-(E)-butenyl 4-diphosphate reductase (ipdp), EC 1.17.1.2
   H+ + 1-hydroxy-2-methyl-2-(E)-butenyl 4-diphosphate + NADH => H2O + Isopentenyl diphosphate + NAD+  (cytosol)
   Genes: WP_023367650.1 or WP_041382136.1

24. Pyridoxine 5'-phosphate synthase
   1-deoxy-D-xylulose 5-phosphate + NAD+ + O-Phospho-4-hydroxy-L-threonine => CO2 + H+ + 2 H2O + NADH + Pyridoxine 5'-phosphate + Phosphate  (cytosol)
   Genes: WP_023367134.1 and WP_023367832.1

25. Pyridoxine 5'-phosphate oxidase, EC 1.4.3.5
   O2 + Pyridoxine 5'-phosphate => Hydrogen peroxide + Pyridoxal 5'-phosphate  (cytosol)
   Genes: WP_023365951.1

26. D-alanine transaminase
   D-Alanine + Pyridoxal 5'-phosphate => Pyridoxamine 5'-phosphate + Pyruvate  (cytosol)
   Genes: WP_023365692.1

27. Hypothetical enyme, EC 3.1.3.74
   H2O + Pyridoxamine 5'-phosphate => Phosphate + Pyridoxamine  (cytosol)
   Genes: WP_023367114.1

28. Pyridoxamine 5'-phosphate oxidase, EC 1.4.3.5
   H2O + O2 + Pyridoxamine 5'-phosphate => Hydrogen peroxide + Ammonium + Pyridoxal 5'-phosphate  (cytosol)
   Genes: WP_023365951.1

29. Alanine transaminase
   L-Alanine + Pyridoxal 5'-phosphate => Pyridoxamine 5'-phosphate + Pyruvate  (cytosol)
   Genes: WP_023365692.1

30. Pyridoxal 5-phosphate phosphatase, EC 3.1.3.74
   H2O + Pyridoxal 5'-phosphate => Phosphate + Pyridoxal  (cytosol)
   Genes: WP_023367114.1

31. Pyridoxal kinase, EC 2.7.1.35
   ATP + Pyridoxal => ADP + H+ + Pyridoxal 5'-phosphate  (cytosol)

32. Pyridoxine 5-phosphate phosphatase, EC 3.1.3.74
   H2O + Pyridoxine 5'-phosphate => Phosphate + Pyridoxine  (cytosol)
   Genes: WP_023367114.1

33. Thiazole phosphate synthesis
   ATP + Dehydroglycine + 1-deoxy-D-xylulose 5-phosphate + H+ + IscS with bound sulfur + NADPH => 4-Methyl-5-(2-phosphoethyl)-thiazole + AMP + CO2 + 2 H2O + IscS sulfur acceptor protein + NADP+ + Diphosphate  (cytosol)

34. Thiamine-phosphate diphosphorylase, EC 2.5.1.3
   2-Methyl-4-amino-5-hydroxymethylpyrimidine diphosphate + 4-Methyl-5-(2-phosphoethyl)-thiazole + H+ => Diphosphate + Thiamin monophosphate  (cytosol)
   Genes: WP_023366581.1 or WP_023368110.1

35. Thiamine-phosphate kinase, EC 2.7.4.16
   ATP + Thiamin monophosphate => ADP + Thiamine diphosphate  (cytosol)
   Genes: WP_023365705.1

36. ISC Cysteine desulfuration
   L-Cysteine + IscS sulfur acceptor protein => L-Alanine + IscS with bound sulfur  (cytosol)
   Genes: WP_023365927.1

37. Gamma-glutamylcysteine synthetase, EC 6.3.2.2
   ATP + L-Cysteine + L-Glutamate => ADP + Gamma-L-Glutamyl-L-cysteine + H+ + Phosphate  (cytosol)
   Genes: WP_041382174.1

38. Glutathione synthetase, EC 6.3.2.3
   ATP + Gamma-L-Glutamyl-L-cysteine + Glycine => ADP + Reduced glutathione + H+ + Phosphate  (cytosol)
   Genes: WP_023365420.1

39. Formaldehyde glutathione ligase (spontaneous), EC 4.4.1.22
   Formaldehyde + Reduced glutathione <=> Hydroxymethylglutathione  (cytosol)
   Genes: none (spontaneous)

40. Formaldehyde dehydrogenase, EC 1.1.1, 1.1.1.284
   Hydroxymethylglutathione + NAD+ <=> S-Formylglutathione + H+ + NADH  (cytosol)
   Genes: WP_023365072.1

41. S-Formylglutathione hydralase, EC 3.1.2.12
   S-Formylglutathione + H2O => Formate + Reduced glutathione + H+  (cytosol)
   Genes: WP_023365074.1

42. Glutathione oxidoreductase, EC 1.8.1.7
   Oxidized glutathione + H+ + NADPH <=> 2 Reduced glutathione + NADP+  (cytosol)
   Genes: WP_023365289.1

43. Glutamyl-tRNA synthetase, EC 6.1.1.24
   ATP + L-Glutamate + TRNA (Glu) => AMP + L-Glutamyl-tRNA(Glu) + Diphosphate  (cytosol)
   Genes: WP_023366039.1 or WP_023367216.1 or WP_023367516.1

44. Glutamyl-tRNA reductase, EC 1.2.1.70
   L-Glutamyl-tRNA(Glu) + H+ + NADPH => L-Glutamate 1-semialdehyde + NADP+ + TRNA (Glu)  (cytosol)
   Genes: WP_023367787.1

45. Glutamate-1-semialdehyde aminotransferase, EC 5.4.3.8
   L-Glutamate 1-semialdehyde <=> 5-Amino-4-oxopentanoate  (cytosol)
   Genes: WP_041382547.1

46. Porphobilinogen synthase, EC 4.2.1.24
   2 5-Amino-4-oxopentanoate => H+ + 2 H2O + Porphobilinogen  (cytosol)
   Genes: WP_041381562.1

47. Hydroxymethylbilane synthase, EC 4.3.1.8
   H2O + 4 Porphobilinogen => Hydroxymethylbilane + 4 Ammonium  (cytosol)
   Genes: WP_023364799.1

48. Uroporphyrinogen-III synthase, EC 4.2.1.75
   Hydroxymethylbilane => H2O + Uroporphyrinogen III  (cytosol)
   Genes: WP_023364801.1 or WP_041381726.1

49. Uroporphyrinogen methyltransferase, EC 2.1.1.107
   2 S-Adenosyl-L-methionine + Uroporphyrinogen III => 2 S-Adenosyl-L-homocysteine + Dihydrosirohydrochlorin + H+  (cytosol)
   Genes: WP_023364801.1 or WP_023364803.1 or WP_023366812.1

50. Sirohydrochlorin dehydrogenase (NAD), EC 1.3.1.76
   Dihydrosirohydrochlorin + NAD+ => H+ + NADH + Sirohydrochlorin  (cytosol)
   Genes: WP_023366812.1

51. Sirohydrochlorin ferrochelatase, EC 4.99.1.4
   Fe2+ + Sirohydrochlorin => 3 H+ + Siroheme  (cytosol)
   Genes: WP_023366812.1

52. Uroporphyrinogen decarboxylase (uroporphyrinogen III), EC 4.1.1.37
   4 H+ + Uroporphyrinogen III => 4 CO2 + Coproporphyrinogen III  (cytosol)
   Genes: WP_023365301.1

53. Coproporphyrinogen oxidase (O2 required), EC 1.3.3.3
   Coproporphyrinogen III + 2 H+ + O2 => 2 CO2 + 2 H2O + Protoporphyrinogen IX  (cytosol)
   Genes: WP_023364825.1

54. Protoporphyrinogen oxidase (aerobic), EC 1.3.3.4
   1.5 O2 + Protoporphyrinogen IX => 3 H2O + Protoporphyrin  (cytosol)
   Genes: WP_023365451.1 or WP_023368068.1 or WP_041382490.1

55. Ferrochelatase, EC 4.99.1.1
   Fe2+ + Protoporphyrin => 2 H+ + Protoheme  (cytosol)
   Genes: WP_023365026.1

56. Oxygen Independent coproporphyrinogen-III oxidase, EC 1.3.99.22
   2 S-Adenosyl-L-methionine + Coproporphyrinogen III => 2 CO2 + 2 5'-Deoxyadenosine + 2 L-Methionine + Protoporphyrinogen IX  (cytosol)
   Genes: WP_023365333.1 or WP_023368080.1

57. 5'-deoxyadenosine nuclosidase
   5'-Deoxyadenosine + H2O => 5'-deoxyribose + Adenine  (cytosol)

58. O-Phospho-4-hydroxy-L-threonine:2-oxoglutarate aminotransferase, EC 2.6.1.52
   L-Glutamate + 2-Oxo-3-hydroxy-4-phosphobutanoate <=> 2-Oxoglutarate + O-Phospho-4-hydroxy-L-threonine  (cytosol)
   Genes: WP_023366087.1

59. 4-Hydroxy-L-threonine synthase, EC 4.2.3.1
   H2O + O-Phospho-4-hydroxy-L-threonine => 4-Hydroxy-L-threonine + Phosphate  (cytosol)
   Genes: WP_023366613.1

60. 4-Hydroxy-L-threonine kinase, EC 2.7.1
   4-Hydroxy-L-threonine + ATP => ADP + H+ + O-Phospho-4-hydroxy-L-threonine  (cytosol)

61. S-adenosylmethione:2-demthylmenaquinole methyltransferase (menaquinone 8), EC 2.1.1.163
   2-Demethylmenaquinol 8 + S-Adenosyl-L-methionine => S-Adenosyl-L-homocysteine + H+ + Menaquinol 8  (cytosol)
   Genes: WP_023364774.1

62. Aspartate 1-decarboxylase, EC 4.1.1.15
   L-Aspartate + H+ => Beta-Alanine + CO2  (cytosol)
   Genes: WP_023366952.1

63. Pantothenate synthase, EC 6.3.2.1
   Beta-Alanine + ATP + (R)-Pantoate => AMP + H+ + (R)-Pantothenate + Diphosphate  (cytosol)
   Genes: WP_023365820.1

64. Pantothenate kinase, EC 2.7.1.33
   ATP + (R)-Pantothenate => D-4'-Phosphopantothenate + ADP + H+  (cytosol)
   Genes: WP_023368050.1

65. Phosphopantothenate-cysteine ligase, EC 6.3.2.5
   D-4'-Phosphopantothenate + CTP + L-Cysteine => N-((R)-4-Phosphopantothenoyl)-L-cysteine + CMP + H+ + Diphosphate  (cytosol)
   Genes: WP_023365195.1

66. Phosphopantothenoylcysteine decarboxylase, EC 4.1.1.36
   N-((R)-4-Phosphopantothenoyl)-L-cysteine + H+ => CO2 + Pantetheine 4'-phosphate  (cytosol)
   Genes: WP_023365195.1

67. Pantetheine-phosphate adenylyltransferase, EC 2.7.7.3
   ATP + H+ + Pantetheine 4'-phosphate => Dephospho-CoA + Diphosphate  (cytosol)
   Genes: WP_023365213.1

68. Dephospho-CoA kinase, EC 2.7.1.24
   ATP + Dephospho-CoA => ADP + CoA + H+  (cytosol)
   Genes: WP_023367676.1

69. L-aspartate oxidase, EC 1.5.99
   L-Aspartate + Fumarate => H+ + Iminoaspartate + Succinate  (cytosol)
   Genes: WP_023366147.1

70. Quinolinate synthase, EC 2.5.1.72
   Dihydroxyacetone phosphate + Iminoaspartate => 2 H2O + Phosphate + Quinolinate  (cytosol)
   Genes: WP_076742159.1

71. Nicotinate-nucleotide diphosphorylase (carboxylating), EC 2.4.2.19
   2 H+ + 5-Phospho-alpha-D-ribose 1-diphosphate + Quinolinate => CO2 + Nicotinate D-ribonucleotide + Diphosphate  (cytosol)
   Genes: WP_023366150.1

72. L-aspartate oxidase, EC 1.4.3.16
   L-Aspartate + O2 => H+ + Hydrogen peroxide + Iminoaspartate  (cytosol)
   Genes: WP_023366147.1

73. Chorismate pyruvate lyase, EC 4.1.3.40
   Chorismate => 4-Hydroxybenzoate + Pyruvate  (cytosol)
   Genes: WP_023365348.1

74. 3,4-Dihydroxy-2-butanone-4-phosphate synthase, EC 4.1.99.12
   D-Ribulose 5-phosphate => 3,4-dihydroxy-2-butanone 4-phosphate + Formate + H+  (cytosol)
   Genes: WP_023365699.1 or WP_023367382.1 or WP_023368186.1

75. Riboflavin synthase, EC 2.5.1.78
   4-(1-D-Ribitylamino)-5-aminouracil + 3,4-dihydroxy-2-butanone 4-phosphate => 6,7-Dimethyl-8-(1-D-ribityl)lumazine + 2 H2O + Phosphate  (cytosol)
   Genes: WP_041382068.1

76. Riboflavin synthase, EC 2.5.1.9
   2 6,7-Dimethyl-8-(1-D-ribityl)lumazine => 4-(1-D-Ribitylamino)-5-aminouracil + Riboflavin  (cytosol)
   Genes: WP_023365697.1

77. Riboflavin kinase, EC 2.7.1.26
   ATP + Riboflavin => ADP + FMN + H+  (cytosol)
   Genes: WP_041382465.1

78. FMN adenylyltransferase, EC 2.7.7.2
   ATP + FMN + H+ => FAD + Diphosphate  (cytosol)
   Genes: WP_041382465.1

79. FMN reductase, EC 1.5.1.39
   FMN + H+ + NADPH => Reduced FMN + NADP+  (cytosol)

80. Erythrose 4-phosphate dehydrogenase, EC 1.2.1.72
   D-Erythrose 4-phosphate + H2O + NAD+ <=> 4-Phospho-D-erythronate + 2 H+ + NADH  (cytosol)
   Genes: WP_023365432.1

81. Erythronate 4-phosphate (4per) dehydrogenase, EC 1.1.1.290
   4-Phospho-D-erythronate + NAD+ <=> H+ + NADH + 2-Oxo-3-hydroxy-4-phosphobutanoate  (cytosol)

82. Fe(III) reduction
   FADH2 + 2 Fe3+ => FAD + 2 Fe2+ + 2 H+  (cytosol)

83. GDP diphosphokinase, EC 2.7.6.5
   ATP + GDP => AMP + H+ + Guanosine 3',5'-bis(diphosphate)  (cytosol)
   Genes: WP_023365342.1 or WP_023367336.1

84. Guanosine-3',5'-bis(diphosphate) 3'-diphosphatase, EC 3.1.7.2
   H2O + Guanosine 3',5'-bis(diphosphate) => GDP + Diphosphate  (cytosol)
   Genes: WP_023365342.1

85. GTP cyclohydrolase I, EC 3.5.4.16
   GTP + H2O => 2-Amino-4-hydroxy-6-(erythro-1,2,3-trihydroxypropyl)dihydropteridine triphosphate + Formate + H+  (cytosol)
   Genes: WP_041382569.1

86. Dihydroneopterin triphosphate pyrophosphatase, EC 3.6.1.67
   2-Amino-4-hydroxy-6-(erythro-1,2,3-trihydroxypropyl)dihydropteridine triphosphate + H2O => Dihydroneopterin monophosphate + H+ + Diphosphate  (cytosol)
   Genes: WP_023367680.1 or WP_041381564.1 or WP_041381867.1 or WP_041382398.1

87. Dihydroneopterin monophosphate dephosphorylase, EC 3.6.1.-
   Dihydroneopterin monophosphate + H2O => Dihydroneopterin + Phosphate  (cytosol)
   Genes: WP_041381867.1 or WP_041382398.1

88. Dihydroneopterin aldolase reversible, EC 4.1.2.25
   Dihydroneopterin <=> 6-hydroxymethyl dihydropterin + Glycolaldehyde  (cytosol)
   Genes: WP_023367091.1

89. 6-hydroxymethyl-dihydropterin pyrophosphokinase, EC 2.7.6.3
   6-hydroxymethyl dihydropterin + ATP => 6-hydroxymethyl-dihydropterin pyrophosphate + AMP + H+  (cytosol)
   Genes: WP_023365816.1

90. GTP cyclohydrolase II (25drapp), EC 3.5.4.25
   GTP + 3 H2O => 2,5-Diamino-6-(ribosylamino)-4-(3H)-pyrimidinone 5'-phosphate + Formate + 2 H+ + Diphosphate  (cytosol)
   Genes: WP_023365699.1 or WP_023368186.1

91. Diaminohydroxyphosphoribosylaminopryrimidine deaminase (25drapp), EC 3.5.4.26
   2,5-Diamino-6-(ribosylamino)-4-(3H)-pyrimidinone 5'-phosphate + H+ + H2O => 5-Amino-6-(5'-phosphoribosylamino)uracil + Ammonium  (cytosol)
   Genes: WP_023367380.1 or WP_041382066.1

92. 5-amino-6-(5-phosphoribosylamino)uracil reductase, EC 1.1.1.193
   5-Amino-6-(5'-phosphoribosylamino)uracil + H+ + NADPH => 5-Amino-6-(5'-phosphoribitylamino)uracil + NADP+  (cytosol)
   Genes: WP_023367380.1 or WP_041382066.1

93. Pyrimidine phosphatase, EC 3.1.3.-
   5-Amino-6-(5'-phosphoribitylamino)uracil + H2O => 4-(1-D-Ribitylamino)-5-aminouracil + Phosphate  (cytosol)
   Genes: WP_023366350.1

94. GTP diphosphokinase, EC 2.7.6.5
   ATP + GTP => AMP + Guanosine 3'-diphosphate 5'-triphosphate + H+  (cytosol)
   Genes: WP_023367336.1

95. Guanosine 3'-diphosphate 5'-triphosphate 3'-diphosphatase, EC 3.1.7.2
   Guanosine 3'-diphosphate 5'-triphosphate + H2O => GTP + Diphosphate  (cytosol)
   Genes: WP_023365342.1

96. Guanosine-5'-triphosphate,3'-diphosphate diphosphatase, EC 3.6.1.40
   Guanosine 3'-diphosphate 5'-triphosphate + H2O => H+ + Phosphate + Guanosine 3',5'-bis(diphosphate)  (cytosol)
   Genes: WP_023367315.1

97. Hydroxymethylpyrimidine kinase (ATP), EC 2.7.1.49
   4-Amino-5-hydroxymethyl-2-methylpyrimidine + ATP => 4-Amino-2-methyl-5-phosphomethylpyrimidine + ADP + H+  (cytosol)
   Genes: WP_023366581.1

98. Phosphomethylpyrimidine kinase, EC 2.7.4.7
   4-Amino-2-methyl-5-phosphomethylpyrimidine + ATP => 2-Methyl-4-amino-5-hydroxymethylpyrimidine diphosphate + ADP  (cytosol)
   Genes: WP_023366581.1

99. 3-methyl-2-oxobutanoate hydroxymethyltransferase, EC 2.1.2.11
   3-Methyl-2-oxobutanoate + H2O + 5,10-Methylenetetrahydrofolate => 2-Dehydropantoate + 5,6,7,8-Tetrahydrofolate  (cytosol)
   Genes: WP_023365818.1

100. 2-dehydropantoate 2-reductase, EC 1.1.1.169
   2-Dehydropantoate + H+ + NADPH => NADP+ + (R)-Pantoate  (cytosol)
   Genes: WP_023365786.1

101. NAD diphosphatase, EC 3.6.1.9
   H2O + NAD+ => AMP + 2 H+ + NMN  (cytosol)
   Genes: WP_023366053.1

102. Nicotinamide-nucleotide adenylyltransferase, EC 2.7.7.18
   ATP + H+ + NMN => NAD+ + Diphosphate  (cytosol)
   Genes: WP_051373252.1

103. NAD kinase, EC 2.7.1.23
   ATP + NAD+ => ADP + H+ + NADP+  (cytosol)
   Genes: WP_023366703.1

104. NAD synthase (nh3), EC 6.3.1.5
   ATP + Deamino-NAD+ + Ammonium => AMP + H+ + NAD+ + Diphosphate  (cytosol)
   Genes: WP_023365531.1

105. Naphthoate synthase, EC 4.1.3.36
   O-Succinylbenzoyl-CoA => CoA + 1,4-Dihydroxy-2-naphthoate  (cytosol)
   Genes: WP_023365666.1

106. Ribosylnicotinamide kinase, EC 2.7.1.22
   ATP + N Ribosylnicotinamide C11H15N2O5 => ADP + H+ + NMN  (cytosol)

107. Tyrosine lyase, EC 4.1.99.19
   S-Adenosyl-L-methionine + NADPH + L-Tyrosine => P-Cresol + 5'-Deoxyadenosine + Dehydroglycine + H+ + L-Methionine + NADP+  (cytosol)
   Genes: WP_023365155.1

Genes: WP_023366613.1, WP_023366512.1, WP_051373240.1, WP_023365463.1, WP_023365614.1, WP_023365692.1, WP_023364774.1, WP_023367360.1, WP_023367380.1, WP_041382066.1, WP_023366952.1, WP_023366147.1, WP_023367782.1, WP_023365348.1, WP_023364825.1, WP_023365333.1, WP_023368080.1, WP_023365699.1, WP_023367382.1, WP_023368186.1, WP_023366419.1, WP_023368334.1, WP_023367536.1, WP_023367091.1, WP_077176382.1, WP_023367577.1, WP_077176330.1, WP_023367650.1, WP_041382136.1, WP_041381867.1, WP_041382398.1, WP_023367680.1, WP_041381564.1, WP_023367676.1, WP_023365786.1, WP_023366667.1, WP_023366474.1, WP_023365432.1, WP_023365072.1, WP_023365026.1, WP_041382465.1, WP_041382547.1, WP_023365342.1, WP_023367336.1, WP_041382174.1, WP_023367787.1, WP_023366039.1, WP_023367216.1, WP_023367516.1, WP_041381639.1, WP_023365289.1, WP_023365420.1, WP_041382569.1, WP_023367315.1, WP_023365350.1, WP_077176297.1, WP_023364799.1, WP_023366581.1, WP_023365816.1, WP_023367114.1, WP_023365927.1, WP_023366575.1, WP_023366632.1, WP_051373292.1, WP_023365818.1, WP_023366053.1, WP_023366703.1, WP_023365531.1, WP_051373252.1, WP_023366150.1, WP_023365666.1, WP_023367670.1, WP_023366087.1, WP_023364770.1, WP_023365820.1, WP_023365951.1, WP_023367134.1, WP_023367832.1, WP_023366350.1, WP_023368050.1, WP_041381562.1, WP_023365195.1, WP_023365451.1, WP_023368068.1, WP_041382490.1, WP_023365213.1, WP_076742159.1, WP_041382068.1, WP_023365697.1, WP_023365074.1, WP_023366812.1, WP_023365705.1, WP_023368110.1, WP_023365155.1, WP_023366670.1, WP_023364801.1, WP_023364803.1, WP_041381726.1, WP_023365301.1

Subsystem: Cofactor and Prosthetic Group Biosynthesis